S-adenosyl-L-methionine biosynthesis in Nibribacter ruber

Class: Amino-acid biosynthesis. Proteins placed by automatic annotation (unreviewed entries).

Sub-pathway: S-adenosyl-L-methionine from L-methionine
Step 1 of 1: methionine adenosyltransferase (EC 2.5.1.6). Genes: metK (GU926_14950, A0A6P1P2P7)
  L-methionine + ATP + H2O = S-adenosyl-L-methionine + phosphate + diphosphate [RHEA:21080]
